L-methionine biosynthesis via de novo pathway in Listeria kieliensis

Class: Amino-acid biosynthesis. Proteins placed by automatic annotation (unreviewed entries).

Sub-pathway: L-homoserine from L-aspartate
Step 1 of 3: aspartate kinase (EC 2.7.2.4). Genes: UR08_11340 (A0A3D8TLM6), UR08_04035 (A0A3D8TUC2)
  L-aspartate + ATP = 4-phospho-L-aspartate + ADP [RHEA:23776]
Step 2 of 3: aspartate-semialdehyde dehydrogenase (EC 1.2.1.11). Genes: asd (UR08_04030, A0A3D8TUY1)
  L-aspartate 4-semialdehyde + phosphate + NADP(+) = 4-phospho-L-aspartate + NADPH + H(+) [RHEA:24284]
Step 3 of 3: homoserine dehydrogenase (EC 1.1.1.3). Genes: UR08_12120 (A0A3D8TM09)
  L-homoserine + NADP(+) = L-aspartate 4-semialdehyde + NADPH + H(+) [RHEA:15761]
